A KEGG organism pathway
Organism: Thermococcus gammatolerans (Prokaryotes > Archaea > Methanobacteriota > Thermococcus)
Genes are placed on KEGG's reference pathway by orthology. The organism may not use every step.

Reaction sequence 1 (genes listed for only part of it):
1. L-Aspartate => 4-Phospho-L-aspartate. ATP + L-Aspartate <=> ADP + 4-Phospho-L-aspartate (R00480, EC 2.7.2.4). Catalysed by aspartate kinase: lysC (TGAM_1807).
2. 4-Phospho-L-aspartate => L-Aspartate 4-semialdehyde. L-Aspartate 4-semialdehyde + Orthophosphate + NADP+ <=> 4-Phospho-L-aspartate + NADPH + H+ (R02291, EC 1.2.1.11). Catalysed by aspartate-semialdehyde dehydrogenase: asd (TGAM_1810).
3. L-Aspartate 4-semialdehyde <=> L-Homoserine. L-Homoserine + NAD+ <=> L-Aspartate 4-semialdehyde + NADH + H+ (R01773, EC 1.1.1.3). Catalysed by homoserine dehydrogenase: hom (TGAM_2031). Alternatively: L-Homoserine + NADP+ <=> L-Aspartate 4-semialdehyde + NADPH + H+ (R01775, EC 1.1.1.3). Catalysed by homoserine dehydrogenase: hom.
4. L-Homoserine <=> O-Succinyl-L-homoserine. Reaction R01777. No gene is listed for this step.
5. O-Succinyl-L-homoserine => L-Cystathionine. Reaction R03260. No gene is listed for this step.
6. From the product of step 3: L-Homoserine => O-Phospho-L-homoserine. ATP + L-Homoserine <=> ADP + O-Phospho-L-homoserine (R01771, EC 2.7.1.39). Catalysed by homoserine kinase: thrB (TGAM_1808).
7. O-Phospho-L-homoserine => L-Cystathionine. Reaction R13363. No gene is listed for this step.
8. L-Cystathionine => L-Homocysteine. Reaction R01286. No gene is listed for this step.
9. L-Homocysteine => L-Methionine. Reaction R00946 or R04405. No gene is listed for this step.

Reaction sequence 2 (genes listed for only part of it):
1. L-Methionine => S-Adenosyl-L-methionine. Orthophosphate + Diphosphate + S-Adenosyl-L-methionine <=> ATP + L-Methionine + H2O (R00177, EC 2.5.1.6). Catalysed by S-adenosylmethionine synthetase: mat (TGAM_0577).
2. S-Adenosyl-L-methionine => S-Adenosyl-L-homocysteine. Reaction R04858. No gene is listed for this step.
3. S-Adenosyl-L-homocysteine => L-Homocysteine. S-Adenosyl-L-homocysteine + H2O <=> Adenosine + L-Homocysteine (R00192, EC 3.13.2.1). Catalysed by adenosylhomocysteinase: ahcY (TGAM_1520).
4. L-Serine + L-Homocysteine => L-Cystathionine. Reaction R01290. No gene is listed for this step.

Further reactions:
* S-Adenosyl-L-methionine => S-Adenosylmethioninamine. S-Adenosyl-L-methionine + H+ <=> S-Adenosylmethioninamine + CO2 (R00178, EC 4.1.1.50). Catalysed by S-adenosylmethionine decarboxylase: speH (TGAM_0282).
* S-Adenosylmethioninamine => 5'-Methylthioadenosine. S-Adenosylmethioninamine + Putrescine <=> 5'-Methylthioadenosine + Spermidine (R01920, EC 2.5.1.16). Catalysed by spermidine synthase: speE (TGAM_0583).
* 5'-Methylthioadenosine => S-Methyl-5-thio-D-ribose 1-phosphate. 5'-Methylthioadenosine + Orthophosphate <=> Adenine + S-Methyl-5-thio-D-ribose 1-phosphate (R01402, EC 2.4.2.28). Catalysed by 5'-methylthioadenosine phosphorylase: mtaP-1 (TGAM_0135).
* S-Methyl-5-thio-D-ribose 1-phosphate <=> S-Methyl-5-thio-D-ribulose 1-phosphate (R04420, EC 5.3.1.23). Catalysed by methylthioribose-1-phosphate isomerase: eIF-2BI (TGAM_1556).
* 3-Sulfino-L-alanine => 3-Sulfinylpyruvate. 3-Sulfino-L-alanine + 2-Oxoglutarate <=> 3-Sulfinylpyruvate + L-Glutamate (R02619, EC 2.6.1.1). Catalysed by aspartate aminotransferase: aspC-2 (TGAM_1590), aspC-3 (TGAM_1838).
* L-Cysteine <=> Mercaptopyruvate. L-Cysteine + 2-Oxoglutarate <=> Mercaptopyruvate + Glutamate (R00896, EC 2.6.1.1). Catalysed by aspartate aminotransferase: aspC-2, aspC-3.
* L-Cysteate <=> 3-Sulfopyruvate. L-Cysteate + 2-Oxoglutarate <=> 3-Sulfopyruvate + L-Glutamate (R02433, EC 2.6.1.1). Catalysed by aspartate aminotransferase: aspC-2, aspC-3.
* L-Serine => O-Phospho-L-serine. ADP + L-Serine <=> AMP + O-Phospho-L-serine (R12342, EC 2.7.1.226). Catalysed by L-serine kinase (ADP): TGAM_1907.
* O-Phospho-L-serine <=> 3-Phosphonooxypyruvate. O-Phospho-L-serine + 2-Oxoglutarate <=> 3-Phosphonooxypyruvate + L-Glutamate (R04173, EC 2.6.1.52). Catalysed by phosphoserine transaminase: sgaA (TGAM_2012).
* 3-Phosphonooxypyruvate <=> 3-Phospho-D-glycerate. 3-Phospho-D-glycerate + NAD+ <=> 3-Phosphonooxypyruvate + NADH + H+ (R01513, EC 1.1.1.95). Catalysed by D-3-phosphoglycerate dehydrogenase / 2-oxoglutarate reductase: serA (TGAM_0320).

This pathway is Cysteine and methionine metabolism - Thermococcus gammatolerans.
KEGG pathway tga00270
Class: Metabolism > Amino acid metabolism

Cysteine and methionine are sulfur-containing amino acids. Cysteine is synthesized from serine through different pathways in different organism groups. In bacteria and plants, cysteine is converted from serine (via acetylserine) by transfer of hydrogen sulfide. In animals, methionine-derived homocysteine is used as sulfur source and its condensation product with serine (cystathionine) is converted to cysteine. Cysteine is metabolized to pyruvate in multiple routes. Methionine is an essential amino acid, which animals cannot synthesize. In bacteria and plants, methionine is synthesized from aspartate. S-Adenosylmethionine (SAM), synthesized from methionine and ATP, is a methyl group donor in many important transfer reactions including DNA methylation for regulation of gene expression. SAM may also be used to regenerate methionine in the methionine salvage pathway.
